A KEGG organism pathway
Organism: Oncorhynchus mykiss (rainbow trout) (Eukaryotes > Animals > Fishes > other Teleostei)
Genes are placed on KEGG's reference pathway by orthology. The organism may not use every step.

Genes
* cdk7 (110525778): cyclin-dependent kinase 7 [K02202; EC 2.7.11.22, 2.7.11.23]
* pole (110535757): DNA polymerase epsilon catalytic subunit A [K02324; EC 2.7.7.7]
* pole2 (110498188): DNA polymerase epsilon subunit 2 [K02325; EC 2.7.7.7]
* pole3 (110523234): DNA polymerase epsilon subunit 3 [K02326; EC 2.7.7.7]
* pold1 (110487419): DNA polymerase delta catalytic subunit [K02327; EC 2.7.7.7]
* 110534257: DNA polymerase delta catalytic subunit-like [K02327; EC 2.7.7.7]
* pold2 (110535104): DNA polymerase delta subunit 2 isoform X1 [K02328]
* 110500684: DNA-directed RNA polymerase II subunit RPB1 [K03006; EC 2.7.7.6]
* polr2a (110531828): DNA-directed RNA polymerase II subunit RPB1 [K03006; EC 2.7.7.6]
* rpb10 (100305159): DNA-directed RNA polymerase II 7.6 kDa polypeptide [K03007]
* 110506665: DNA-directed RNA polymerases I, II, and III subunit RPABC5 isoform X1 [K03007]
* polr2j (100301746): DNA-directed RNA polymerase II subunit RPB11-a [K03008]
* 110496771: DNA-directed RNA polymerases I, II, and III subunit RPABC4 [K03009]
* 118946497: DNA-directed RNA polymerases I, II, and III subunit RPABC4 [K03009]
* 110488858: DNA-directed RNA polymerase II subunit RPB2 isoform X1 [K03010; EC 2.7.7.6]
* polr2b (110505057): DNA-directed RNA polymerase II subunit RPB2 [K03010; EC 2.7.7.6]
* polr2c (110515744): DNA-directed RNA polymerase II subunit RPB3 [K03011]
* polr2d (100301820): DNA-directed RNA polymerase II subunit RPB4 [K03012]
* 110506010: DNA-directed RNA polymerases I, II, and III subunit RPABC1 [K03013]
* 110530641: DNA-directed RNA polymerases I, II, and III subunit RPABC1 isoform X3 [K03013]
* 110486436: DNA-directed RNA polymerases I, II, and III subunit RPABC2 [K03014]
* 110538352: DNA-directed RNA polymerases I, II, and III subunit RPABC2 isoform X1 [K03014]
* rpb7 (100305324): DNA-directed RNA polymerase II 19 kDa polypeptide [K03015]
* polr2g (110504493): DNA-directed RNA polymerase II subunit RPB7 [K03015]
* polr2h (110527682): DNA-directed RNA polymerases I, II, and III subunit RPABC3 [K03016]
* polr2i (100305160): DNA-directed RNA polymerase II subunit RPB9 [K03017]
* gtf2h1 (110521178): general transcription factor IIH subunit 1 [K03141]
* gtf2h2 (110536433): general transcription factor IIH subunit 2 isoform X2 [K03142]
* gtf2h3 (110525688): general transcription factor IIH subunit 3 [K03143]
* gtf2h4 (110487869): general transcription factor IIH subunit 4 [K03144]
* pold3 (110534039): DNA polymerase delta subunit 3 isoform X1 [K03504]
* pold4 (100301737): DNA polymerase delta subunit 4 [K03505]
* 110502819: DNA polymerase epsilon subunit 4 [K03506; EC 2.7.7.7]
* 110524218: DNA polymerase epsilon subunit 4 isoform X1 [K03506; EC 2.7.7.7]
* rbx1 (100301858): RING-box protein 1 [K03868; EC 2.3.2.32]
* 110486413: RING-box protein 1 [K03868; EC 2.3.2.32]
* 110523712: proliferating cell nuclear antigen [K04802]
* 110523713: proliferating cell nuclear antigen [K04802]
* 110525832: proliferating cell nuclear antigen [K04802]
* 110536211: proliferating cell nuclear antigen [K04802]
* ccnh (110535724): cyclin-H [K06634]
* rpa1 (110503940): replication protein A 70 kDa DNA-binding subunit isoform X1 [K07466]
* 110507776: replication protein A 70 kDa DNA-binding subunit isoform X1 [K07466]
* ddb2 (110515488): DNA damage-binding protein 2 isoform X1 [K10140]
* ercc8 (110536302): DNA excision repair protein ERCC-8 isoform X1 [K10570]
* 110488965: cullin-4B isoform X1 [K10609]
* 110505172: cullin-4B isoform X1 [K10609]
* cul4a (110527162): cullin-4A isoform X1 [K10609]
* 110527163: cullin-4A isoform X1 [K10609]
* 110506294: DNA damage-binding protein 1 isoform X1 [K10610]
* 110526176: DNA damage-binding protein 1 [K10610]
* 110489231: replication protein A 32 kDa subunit isoform X1 [K10739]
* 110496416: replication protein A 32 kDa subunit-A [K10739]
* rpa2 (110517694): replication protein A 32 kDa subunit [K10739]
* rpa3 (100305185): Replication protein A 14 kDa subunit [K10740]
* 110488133: replication protein A 14 kDa subunit [K10740]
* lig1 (110531014): LOW QUALITY PROTEIN: DNA ligase 1 [K10747; EC 6.5.1.1, 6.5.1.6, 6.5.1.7]
* 110511546: replication factor C subunit 1 [K10754]
* 110515655: replication factor C subunit 1 [K10754]
* 110521582: replication factor C subunit 4 isoform X1 [K10755]
* 110524454: replication factor C subunit 4 isoform X1 [K10755]
* rfc2 (110533538): replication factor C subunit 2 isoform X1 [K10755]
* rfc5 (110536382): replication factor C subunit 5 [K10756]
* rfc3 (118966692): replication factor C subunit 3 [K10756]
* xpc (110532087): xeroderma pigmentosum group C-complementing protein [K10838]
* 110523965: UV excision repair protein RAD23 homolog B isoform X1 [K10839]
* 110536956: UV excision repair protein RAD23 homolog B [K10839]
* 110489157: caltractin isoform X1 [K10840]
* cetn2 (110504570): caltractin isoform X1 [K10840]
* ercc6 (110525873): DNA excision repair protein ERCC-6 [K10841]
* mnat1 (110505624): CDK-activating kinase assembly factor MAT1 isoform X1 [K10842]
* 110516736: general transcription and DNA repair factor IIH helicase subunit XPB isoform X1 [K10843; EC 5.6.2.4]
* 118936674: general transcription and DNA repair factor IIH helicase subunit XPB-like [K10843; EC 5.6.2.4]
* ercc2 (110507601): general transcription and DNA repair factor IIH helicase subunit XPD isoform X1 [K10844; EC 5.6.2.3]
* gtf2h5 (100301732): general transcription factor IIH subunit 5 [K10845]
* ercc5 (110495346): DNA excision repair protein ERCC-5 [K10846]
* ercc4 (110499162): DNA repair endonuclease XPF [K10848; EC 3.1.-.-]
* ercc1 (110501951): DNA excision repair protein ERCC-1 [K10849]
* uvssa (110504744): UV-stimulated scaffold protein A [K23720]

This pathway is Nucleotide excision repair - Oncorhynchus mykiss (rainbow trout).
KEGG pathway omy03420
Class: Genetic Information Processing > Replication and repair

Nucleotide excision repair (NER) is a mechanism to recognize and repair bulky DNA damage caused by compounds, environmental carcinogens, and exposure to UV-light. In humans hereditary defects in the NER pathway are linked to at least three diseases: xeroderma pigmentosum (XP), Cockayne syndrome (CS), and trichothiodystrophy (TTD). The repair of damaged DNA involves at least 30 polypeptides within two different sub-pathways of NER known as transcription-coupled repair (TCR-NER) and global genome repair (GGR-NER). TCR refers to the expedited repair of lesions located in the actively transcribed strand of genes by RNA polymerase II (RNAP II). In GGR-NER the first step of damage recognition involves XPC-hHR23B complex together with XPE complex (in prokaryotes, uvrAB complex). The following steps of GGR-NER and TCR-NER are similar.
